Glycerophospholipid metabolism in Kribbella amoyensis

Class: Membrane lipid metabolism. Proteins placed by automatic annotation (unreviewed entries).

Member: glycerol-3-phosphate dehydrogenase [NAD(P)(+)] (EC 1.1.1.94); glycerol-3-phosphate dehydrogenase (NAD(+)) (EC 1.1.1.8). Genes: gpsA (FB561_6865, A0A561B900)
  sn-glycerol 3-phosphate + NAD(+) = dihydroxyacetone phosphate + NADH + H(+) [RHEA:11092]
  sn-glycerol 3-phosphate + NADP(+) = dihydroxyacetone phosphate + NADPH + H(+) [RHEA:11096]
